A KEGG organism pathway
Organism: Paenibacillus lutimineralis (Prokaryotes > Bacteria > Bacilli > Paenibacillus)
Projected from a reference pathway through KEGG orthologs, so not all of it need apply to this organism.

## Reaction sequence 1
(1) Phosphoenolpyruvate + D-Erythrose 4-phosphate => 2-Dehydro-3-deoxy-D-arabino-heptonate 7-phosphate. Phosphoenolpyruvate + D-Erythrose 4-phosphate + H2O <=> 2-Dehydro-3-deoxy-D-arabino-heptonate 7-phosphate + Orthophosphate (R01826, EC 2.5.1.54). Catalysed by 3-deoxy-7-phosphoheptulonate synthase: aroF (EI981_20880); 3-deoxy-7-phosphoheptulonate synthase / chorismate mutase: aroF (EI981_18165).
(2) 2-Dehydro-3-deoxy-D-arabino-heptonate 7-phosphate => 3-Dehydroquinate. 2-Dehydro-3-deoxy-D-arabino-heptonate 7-phosphate <=> 3-Dehydroquinate + Orthophosphate (R03083, EC 4.2.3.4). Catalysed by 3-dehydroquinate synthase: EI981_10360.
(3) 3-Dehydroquinate <=> 3-Dehydroshikimate. 3-Dehydroquinate <=> 3-Dehydroshikimate + H2O (R03084, EC 4.2.1.10). Catalysed by 3-dehydroquinate dehydratase II: aroQ (EI981_09795).
(4) 3-Dehydroshikimate <=> Shikimate. Shikimate + NADP+ <=> 3-Dehydroshikimate + NADPH + H+ (R02413, EC 1.1.1.25). Catalysed by shikimate dehydrogenase: aroE (EI981_07715).
(5) Shikimate => Shikimate 3-phosphate. ATP + Shikimate <=> ADP + Shikimate 3-phosphate (R02412, EC 2.7.1.71). Catalysed by shikimate kinase: EI981_09085.
(6) Shikimate 3-phosphate <=> 5-O-(1-Carboxyvinyl)-3-phosphoshikimate. Phosphoenolpyruvate + Shikimate 3-phosphate <=> Orthophosphate + 5-O-(1-Carboxyvinyl)-3-phosphoshikimate (R03460, EC 2.5.1.19). Catalysed by 3-phosphoshikimate 1-carboxyvinyltransferase: aroA (EI981_09090).
(7) 5-O-(1-Carboxyvinyl)-3-phosphoshikimate => Chorismate. 5-O-(1-Carboxyvinyl)-3-phosphoshikimate <=> Chorismate + Orthophosphate (R01714, EC 4.2.3.5). Catalysed by chorismate synthase: EI981_10355.

## Reaction sequence 2
(1) Chorismate => Anthranilate. Chorismate + Ammonia <=> Anthranilate + Pyruvate + H2O (R00985, EC 4.1.3.27). Catalysed by anthranilate synthase component I: trpE (EI981_10370). Alternatively: Chorismate + L-Glutamine <=> Anthranilate + Pyruvate + L-Glutamate (R00986, EC 4.1.3.27). Catalysed by anthranilate synthase component I: trpE.
(2) Anthranilate <=> N-(5-Phospho-D-ribosyl)anthranilate. N-(5-Phospho-D-ribosyl)anthranilate + Diphosphate <=> Anthranilate + 5-Phospho-alpha-D-ribose 1-diphosphate (R01073, EC 2.4.2.18). Catalysed by anthranilate phosphoribosyltransferase: trpD (EI981_10375).
(3) N-(5-Phospho-D-ribosyl)anthranilate <=> 1-(2-Carboxyphenylamino)-1-deoxy-D-ribulose 5-phosphate (R03509, EC 5.3.1.24). Catalysed by phosphoribosylanthranilate isomerase: trpB (EI981_10385).
(4) 1-(2-Carboxyphenylamino)-1-deoxy-D-ribulose 5-phosphate <=> Indoleglycerol phosphate. 1-(2-Carboxyphenylamino)-1-deoxy-D-ribulose 5-phosphate <=> Indoleglycerol phosphate + CO2 + H2O (R03508, EC 4.1.1.48). Catalysed by indole-3-glycerol phosphate synthase: trpC (EI981_10380).
(5) Indoleglycerol phosphate <=> L-Tryptophan. L-Serine + Indoleglycerol phosphate <=> L-Tryptophan + D-Glyceraldehyde 3-phosphate + H2O (R02722, EC 4.2.1.20). Catalysed by tryptophan synthase alpha chain: EI981_10390; tryptophan synthase beta chain: trpB, trpB (EI981_27865).

## Reaction sequence 3
(1) Chorismate <=> Prephenate (R01715, EC 5.4.99.5). Catalysed by chorismate mutase: aroH (EI981_10365); chorismate mutase: EI981_23025; 3-deoxy-7-phosphoheptulonate synthase / chorismate mutase: aroF.
(2) Prephenate => Phenylpyruvate. Prephenate <=> Phenylpyruvate + H2O + CO2 (R01373, EC 4.2.1.51). Catalysed by prephenate dehydratase: pheA (EI981_23010).
(3) Phenylpyruvate <=> L-Phenylalanine. L-Phenylalanine + 2-Oxoglutarate <=> Phenylpyruvate + L-Glutamate (R00694, EC 2.6.1.9). Catalysed by histidinol-phosphate aminotransferase: EI981_10395, EI981_15665, EI981_18720.

## Reaction sequence 4
(1) Chorismate <=> Prephenate. Reaction R01715 (aroH, EI981_23025, aroF), as in step 1 of reaction sequence 3.
(2) Prephenate <=> 3-(4-Hydroxyphenyl)pyruvate. Prephenate + NAD+ <=> 3-(4-Hydroxyphenyl)pyruvate + CO2 + NADH + H+ (R01728, EC 1.3.1.12). Catalysed by prephenate dehydrogenase: EI981_10400.
(3) 3-(4-Hydroxyphenyl)pyruvate <=> L-Tyrosine. L-Tyrosine + 2-Oxoglutarate <=> 3-(4-Hydroxyphenyl)pyruvate + L-Glutamate (R00734, EC 2.6.1.9). Catalysed by histidinol-phosphate aminotransferase: EI981_10395, EI981_15665, EI981_18720.

## Further reactions
- L-Arogenate => L-Phenylalanine. L-Arogenate <=> L-Phenylalanine + H2O + CO2 (R00691, EC 4.2.1.51). Catalysed by prephenate dehydratase: pheA.
- Indoleglycerol phosphate <=> Indole. Indoleglycerol phosphate <=> Indole + D-Glyceraldehyde 3-phosphate (R02340, EC 4.2.1.20). Catalysed by tryptophan synthase alpha chain: EI981_10390; tryptophan synthase beta chain: trpB.
- Indole => L-Tryptophan. L-Serine + Indole <=> L-Tryptophan + H2O (R00674, EC 4.2.1.20). Catalysed by tryptophan synthase alpha chain: EI981_10390; tryptophan synthase beta chain: trpB.

## Compounds on the reference map, across all species
Phosphoenolpyruvate; L-Tryptophan; L-Phenylalanine; L-Tyrosine; Anthranilate; 5-Phospho-alpha-D-ribose 1-diphosphate; Phenylpyruvate; 3,4-Dihydroxybenzoate; Chorismate; Prephenate; D-Erythrose 4-phosphate; Quinate; D-Fructose 1,6-bisphosphate; L-Aspartate 4-semialdehyde; Indole; Shikimate; 3-Hydroxybenzoate; L-Arogenate; 3-Dehydroquinate; D-Fructose 1-phosphate; 3-(4-Hydroxyphenyl)pyruvate; 5-O-(1-Carboxyvinyl)-3-phosphoshikimate; 1-(2-Carboxyphenylamino)-1-deoxy-D-ribulose 5-phosphate; 3-Dehydroshikimate; Shikimate 3-phosphate; Indoleglycerol phosphate; N-(5-Phospho-D-ribosyl)anthranilate; 2-Dehydro-3-deoxy-D-arabino-heptonate 7-phosphate; 6-Deoxy-5-ketofructose 1-phosphate; 2-Amino-3,7-dideoxy-D-threo-hept-6-ulosonic acid; L-Homophenylalanine; 2-Oxo-4-phenylbutyric acid; 2-Benzylmalic acid; 3-Benzylmalic acid; (4R,5R)-4,5-Dihydroxycyclohexa-1(6),2-diene-1-carboxylate

The pathway described above: Phenylalanine, tyrosine and tryptophan biosynthesis - Paenibacillus lutimineralis
KEGG pathway plut00400
Class: Metabolism > Amino acid metabolism

## Modules complete in this genome
- Shikimate pathway, phosphoenolpyruvate + erythrose-4P => chorismate (M00022)

## Related pathways
- Glycolysis / Gluconeogenesis; Pentose phosphate pathway; Ubiquinone and other terpenoid-quinone biosynthesis; Tyrosine metabolism; Phenylalanine metabolism; Benzoate degradation; Tryptophan metabolism; Carbon fixation by Calvin cycle; Folate biosynthesis
